Organism: Methylobacterium phyllostachyos. Proteins placed by automatic annotation (unreviewed entries).

Sub-pathway: glutathione from L-cysteine and L-glutamate
Step 2 of 2: glutathione synthase (EC 6.3.2.3). Genes: gshB (SAMN05216360_11384, A0A1H0FT98)
  gamma-L-glutamyl-L-cysteine + glycine + ATP = glutathione + ADP + phosphate + H(+) [RHEA:13557]

Pathway: glutathione biosynthesis (sulfur metabolism) in Methylobacterium phyllostachyos.
